L-homocysteine biosynthesis in Adlercreutzia rubneri

Class: Amino-acid biosynthesis. Proteins placed by automatic annotation (unreviewed entries).

Sub-pathway: L-homocysteine from S-adenosyl-L-homocysteine
Step 1 of 1: adenosylhomocysteinase (EC 3.13.2.1). Genes: ahcY (GO707_11455, A0A7K1T881), ahcY (GO707_11565, A0A7K1T8B7)
  S-adenosyl-L-homocysteine + H2O = L-homocysteine + adenosine [RHEA:21708]
